# Graft-versus-host disease - Prionailurus bengalensis (leopard cat)
KEGG pathway pbg05332
Organism: Prionailurus bengalensis (leopard cat) (Eukaryotes > Animals > Mammals > Carnivora)
Projected from a reference pathway through KEGG orthologs, so not all of it need apply to this organism.
Class: Human Diseases > Immune disease

Interactions and regulation (reference wiring, genes placed by orthology):
  FASLG activates FAS.
  CD80/CD86 activates CD28.
  122478235 [MHC1] group (122478235 [MHC1], 122478237 [MHC1], 122478281 [MHC1], 122485805 [MHC1], 122489345 [MHC1], 122489346 [MHC1], 122489348 [MHC1], 122489349 [MHC1], 122490428 [MHC1]) has lost its interaction with KLRD1 group (KLRD1, 122495219 [KIR3DL], 122472732 [KLRC1], 122473037 [KLRC1], 122473578 [KLRC1], 122473579 [KLRC1], 122473580 [KLRC1], 122473581 [KLRC1]).

Genes:
  122468966: mast cell protease 1A-like isoform X1 [K01353; EC 3.4.21.79]
  122468967: granzyme B(G,H)-like [K01353; EC 3.4.21.79]
  TNF (122478253): tumor necrosis factor [K03156]
  IL1A (122497170): interleukin-1 alpha [K04383]
  FASLG (122476073): tumor necrosis factor ligand superfamily member 6 [K04389]
  FAS (122492668): tumor necrosis factor receptor superfamily member 6 isoform X1 [K04390]
  IL1B (122497169): interleukin-1 beta [K04519]
  IFNG (122473187): interferon gamma [K04687]
  IL6 (122487989): interleukin-6 [K05405]
  CD80 (122491473): T-lymphocyte activation antigen CD80 [K05412]
  CD86 (122491502): T-lymphocyte activation antigen CD86 isoform X1 [K05413]
  IL2 (122476434): interleukin-2 [K05429]
  CD28 (122481673): T-cell-specific surface glycoprotein CD28 [K06470]
  KLRD1 (122472734): natural killer cells antigen CD94 [K06516]
  122472732: NKG2-A/NKG2-B type II integral membrane protein-like [K06541]
  122473037: NKG2-A/NKG2-B type II integral membrane protein-like [K06541]
  122473578: NKG2-A/NKG2-B type II integral membrane protein-like [K06541]
  122473579: NKG2-A/NKG2-B type II integral membrane protein-like [K06541]
  122473580: NKG2-A/NKG2-B type II integral membrane protein-like [K06541]
  122473581: NKG2-A/NKG2-B type II integral membrane protein-like [K06541]
  122478235: DLA class I histocompatibility antigen, A9/A9 alpha chain-like isoform X1 [K06751]
  122478237: H-2 class I histocompatibility antigen, alpha chain-like isoform X1 [K06751]
  122478281: H-2 class I histocompatibility antigen, alpha chain-like isoform X1 [K06751]
  122485805: H-2 class I histocompatibility antigen, Q10 alpha chain-like isoform X1 [K06751]
  122489345: class I histocompatibility antigen, Gogo-B*0101 alpha chain-like isoform X1 [K06751]
  122489346: LOW QUALITY PROTEIN: class I histocompatibility antigen, Gogo-C*0203 alpha chain-like [K06751]
  122489348: patr class I histocompatibility antigen, alpha chain E-like isoform X1 [K06751]
  122489349: DLA class I histocompatibility antigen, A9/A9 alpha chain-like isoform X1 [K06751]
  122490428: LOW QUALITY PROTEIN: class I histocompatibility antigen, Gogo-B*0102 alpha chain [K06751]
  122489381: HLA class II histocompatibility antigen, DM beta chain isoform X1 [K06752]
  122489382: HLA class II histocompatibility antigen, DM alpha chain [K06752]
  122489383: HLA class II histocompatibility antigen, DO alpha chain [K06752]
  PRF1 (122492853): perforin 1 [K07818]
  122495219: LOW QUALITY PROTEIN: killer cell immunoglobulin-like receptor 3DL3 [K07980]
